NAD biosynthesis in Dokdonella koreensis DS-123

Genome GCF_001632775.1 (Gammaproteobacteria); 4 of 9 orthologous groups present.

- NadC, Nicotinate-nucleotide pyrophosphorylase (COG0157; EC 2.4.2.19): I596_RS14330 (WP_067649345.1, 285 aa)
  nicotinate beta-D-ribonucleotide + CO2 + diphosphate = quinolinate + 5-phospho-alpha-D-ribose 1-diphosphate + 2 H(+)
- NadD, Nicotinate mononucleotide adenylyltransferase (COG1057; EC 2.7.7.18): I596_RS09295 (WP_067646835.1, 211 aa)
  nicotinate beta-D-ribonucleotide + ATP + H(+) = deamido-NAD(+) + diphosphate
- NadE, NAD+ synthase (COG0171; EC 6.3.1.5): I596_RS05295 (WP_067645191.1, 329 aa), I596_RS09485 (WP_067646937.1, 546 aa)
  deamido-NAD(+) + NH4(+) + ATP = AMP + diphosphate + NAD(+) + H(+)
- PncC, Nicotinamide mononucleotide deamidase (COG1546; EC 3.5.1.42): I596_RS10730 (WP_067647558.1, 169 aa)
  beta-nicotinamide D-ribonucleotide + H2O = nicotinate beta-D-ribonucleotide + NH4(+)
Not found in this genome: NadB (COG0029), NadA (COG0379), PncB (COG1488), NadR (COG1056), NadR3 (COG3172)
